Ligand: LOC100192818
Organism: Zea mays

Receptors in cell-cell communication lists:
1. A0A1R3MG86: listed by PlantPhoneDB; from orthologs
2. B4FVH4: listed by PlantPhoneDB; from orthologs